Inorganic Ion Transport and Metabolism in Methylophilus methylotrophus DSM 46235 ATCC 53528
Subsystem of EMBL GEMs Methylophilus methylotrophus DSM 46235 ATCC 53528, a genome-scale metabolic model of Methylophilus methylotrophus DSM 46235 ATCC 53528. It holds 37 reactions and 20 genes.
The model file names no subsystems; reactions are grouped by the subsystem or pathway that their identifiers have in BiGG, VMH, KEGG or MetaCyc, so a group may be only a fragment of its pathway.

- Calcium [cytosol] + Sodium [periplasm] <=> Sodium [cytosol] + Calcium [periplasm]. Calcium / sodium antiporter (1:1), encoded by WP_018987512.1.
- H+ [cytosol] + 2 Chloride [periplasm] => 2 Chloride [cytosol] + H+ [periplasm]. Chloride transport out via proton antiport (2:1) (periplasm), encoded by WP_018986832.1.
- 4 Cu+ + 4 H+ + O2 => 4 Cu2+ + 2 H2O in the periplasm. Cuprous Oxidase (Cu+1) (EC 1.16.3), encoded by WP_018986711.1.
- Cu2+ [periplasm] => Cu2+ [cytosol]. Copper transport in via permease (no H+), encoded by WP_018985093.1.
- H+ [periplasm] + 2-3-dihydroxybenzoylserine trimer-Fe-III [extracellular space] => H+ [cytosol] + 2-3-dihydroxybenzoylserine trimer-Fe-III [periplasm]. 23dhbsz3  Fe III import, no gene assigned.
- ATP [cytosol] + H2O [cytosol] + 2-3-dihydroxybenzoylserine trimer-Fe-III [periplasm] => ADP [cytosol] + H+ [cytosol] + Phosphate [cytosol] + 2-3-dihydroxybenzoylserine trimer-Fe-III [cytosol]. 23dhbsz3 Fe III transport via ABC system periplasm, no gene assigned.
- Reduced riboflavin + 2 2-3-dihydroxybenzoylserine trimer-Fe-III => 2 Fe2+ + 2 H+ + Riboflavin + 2 2-3-dihydroxybenzoylserine trimer in the cytosol. Fe3dhbzs3 Fe III reduction and offloading, no gene assigned.
- H2O + 2-3-dihydroxybenzoylserine trimer => 2,3-dihydroxybenzoylserine + 2-3-dihydroxybenzoylserine dimer in the cytosol. 23DHBS polymer hydrolase, no gene assigned.
- H2O + 2-3-dihydroxybenzoylserine dimer => 2 2,3-dihydroxybenzoylserine in the cytosol. 23DHBS polymer hydrolase, no gene assigned.
- H2O [cytosol] + Enterochelin [periplasm] => 2-3-dihydroxybenzoylserine trimer [periplasm]. Enterobactin hydrolase, no gene assigned.
- 2-3-dihydroxybenzoylserine trimer [periplasm] => 2-3-dihydroxybenzoylserine trimer [extracellular space]. 23dhbsz secretion, no gene assigned.
- Reduced FMN + Methanesulfonate + O2 => Formaldehyde + FMN + H+ + H2O + Sulfite in the cytosol. FMNH2-dependent monooxygenase (methanesulfonate) (EC 1.14.14.5), no gene assigned.
- ATP [cytosol] + H2O [cytosol] + Fe2+ [periplasm] => ADP [cytosol] + Fe2+ [cytosol] + H+ [cytosol] + Phosphate [cytosol]. Iron (II) transport via ABC system (periplasm), encoded by WP_018986227.1 or WP_018986987.1.
- Fe2+ [periplasm] => Fe2+ [cytosol]. Iron (+2) transport in via permease (no H+), encoded by WP_018985093.1.
- 4 Fe2+ + 4 H+ + O2 => 4 Fe3+ + 2 H2O in the periplasm. Ferroxidase (EC 1.16.3.1), encoded by WP_018986711.1.
- ATP [cytosol] + H2O [cytosol] + Magnesium [periplasm] => ADP [cytosol] + H+ [cytosol] + Magnesium [cytosol] + Phosphate [cytosol]. Magnesium (Mg+2) ABC transporter (ubtake, periplasm) (EC 3.6.3.2), encoded by WP_018986251.1.
- ATP [cytosol] + H2O [cytosol] + Molybdate [periplasm] => ADP [cytosol] + H+ [cytosol] + Molybdate [cytosol] + Phosphate [cytosol]. Molybdate transport via ABC system (periplasm) (EC 3.6.3.29), encoded by WP_018986580.1 and WP_018986587.1 and WP_018986588.1 and WP_018986589.1.
- Sodium [cytosol] + H+ [periplasm] => H+ [cytosol] + Sodium [periplasm]. Sodium transport out via proton antiport (cytoplasm to periplasm), encoded by WP_018985541.1.
- Ammonium [periplasm] <=> Ammonium [cytosol]. Ammonia reversible transport (periplasm), encoded by WP_018986929.1 (can also be spontaneous).
- Nickel [cytosol] + H+ [periplasm] => H+ [cytosol] + Nickel [periplasm]. Nickle (Ni+2) transport out via proton antiport (periplasm), encoded by WP_026295163.1.
- O2 [periplasm] <=> O2 [cytosol]. O2 transport via diffusion (periplasm), spontaneous (no gene).
- H+ [periplasm] + Phosphate [periplasm] <=> H+ [cytosol] + Phosphate [cytosol]. Phosphate reversible transport via symport (periplasm), encoded by WP_018985676.1.
- ATP [cytosol] + H2O [cytosol] + Salmochelin-S4-Fe-III [periplasm] => ADP [cytosol] + H+ [cytosol] + Phosphate [cytosol] + Salmochelin-S4-Fe-III [cytosol]. Salmochelin S4 Fe III transport via ABC system periplasm, no gene assigned.
- Reduced riboflavin + 2 Salmochelin-S4-Fe-III => 2 Fe2+ + 2 H+ + Riboflavin + 2 Salmochelin-S4 in the cytosol. Salmochelin S4 Fe III reduction Fe III unloading, no gene assigned.
- H+ [periplasm] + Salmochelin-S4 [periplasm] => H+ [cytosol] + Salmochelin-S4 [extracellular space]. Salmochelin S4 transport secretion periplasm, no gene assigned.
- ATP [cytosol] + H2O [cytosol] + Sulfate [periplasm] => ADP [cytosol] + H+ [cytosol] + Phosphate [cytosol] + Sulfate [cytosol]. Sulfate transport via ABC system (periplasm) (EC 3.6.3.25), encoded by WP_018986580.1 and WP_018986587.1 and WP_018986588.1 and WP_018986589.1.
- ATP [cytosol] + H2O [cytosol] + Thiosulfate [periplasm] => ADP [cytosol] + H+ [cytosol] + Phosphate [cytosol] + Thiosulfate [cytosol]. Thiosulfate transport via ABC system (periplasm) (EC 3.6.3.25), encoded by WP_018986580.1 and WP_018986587.1 and WP_018986588.1 and WP_018986589.1.
- Cadmium [cytosol] + H+ [periplasm] => H+ [cytosol] + Cadmium [periplasm]. Cadmium (Cd+2) transport out via proton antiport (periplasm), encoded by WP_026295163.1.
- Cadmium [periplasm] => Cadmium [cytosol]. Cadmium (+2) transport in via permease (no H+), encoded by WP_018985093.1.
- Co2+ [cytosol] + H+ [periplasm] => H+ [cytosol] + Co2+ [periplasm]. Cobalt (Co+2) transport out via proton antiport (periplasm), encoded by WP_026295163.1.
- Co2+ [periplasm] => Co2+ [cytosol]. Cobalt transport in via permease (no H+), encoded by WP_018985093.1.
- H+ [periplasm] + Potassium [periplasm] => H+ [cytosol] + Potassium [cytosol]. Potassium transport in via proton symport (periplasm), encoded by WP_018985768.1 or WP_018987220.1.
- Potassium [cytosol] + H+ [periplasm] => H+ [cytosol] + Potassium [periplasm]. Potassium transport out via proton antiport (periplasm), encoded by WP_018986423.1 or WP_018987181.1 or WP_018987533.1.
- Mn2+ [cytosol] + H+ [periplasm] => H+ [cytosol] + Mn2+ [periplasm]. Manganese (Mn+2) transport out via proton antiport (periplasm), encoded by WP_026295163.1.
- Mn2+ [periplasm] => Mn2+ [cytosol]. Manganese transport in via permease (no H+), encoded by WP_018985093.1.
- Zinc [cytosol] + H+ [periplasm] => H+ [cytosol] + Zinc [periplasm]. Zinc (Zn+2) transport out via proton antiport (periplasm), encoded by WP_026295163.1.
- Zinc [periplasm] => Zinc [cytosol]. Zinc transport in via permease (no H+), encoded by WP_018985093.1.